UMP biosynthesis via salvage pathway in Faecalibacterium langellae

Class: Pyrimidine metabolism. Proteins placed by automatic annotation (unreviewed entries).

Sub-pathway: UMP from uracil
Step 1 of 1: uracil phosphoribosyltransferase (EC 2.4.2.9). Genes: upp (CGS46_03085, A0A2A6ZU35)
  UMP + diphosphate = 5-phospho-alpha-D-ribose 1-diphosphate + uracil [RHEA:13017]

Sub-pathway: UMP from uridine
Step 1 of 1: uridine/cytidine kinase (EC 2.7.1.48). Genes: udk (CGS46_06030, A0A2A6ZB79)
  cytidine + ATP = CMP + ADP + H(+) [RHEA:24674]
  uridine + ATP = UMP + ADP + H(+) [RHEA:16825]
